# External stimuli response > temperature > cold response > ICE-CBF cold acclimation transcriptional cascade > transcription factor (CBF/DREB1)

Organism: Solanum tuberosum
Source: MapMan bin assignment (PLAZA 5.0)

Genes assigned to this bin (3):
- LOC102589795 (dehydration-responsive element-binding protein 1A)
- PGSC0003DMG400014311
- LOC102577439 (CBF2)

Identifier: 26.4.3.4.2
Parent bin: External stimuli response > temperature > cold response > ICE-CBF cold acclimation transcriptional cascade
